Pectin degradation in Aspergillus nidulans FGSC A4

Class: Glycan metabolism. Proteins placed by automatic annotation (unreviewed entries).

Other members. Genes: ANIA_07966 (Q5AUR4), ANIA_04860 (Q5B3M0)
